Organism: Homo sapiens
Evidence: text mining, prediction, high-throughput screens or automatic expansion of pathway diagrams; not curated as such by hand

Text-mined or predicted regulation:
- CDK2 (Cyclin-dependent kinase 2) acts on [this gene product] [NetworKIN; PMID 17570479]
- E2F4 (Transcription factor E2F4) regulates transcription of [this gene product] [HTRIdb, PAZAR, DoRothEA confidence D; PMID 17531812]
- Transcription factors without a cited paper, each regulates transcription of [this gene product]: EGR1, ETS1, FOS, FOXA1, MITF, STAT1 [PAZAR, DoRothEA confidence D]; GTF2B, MAFF, MAFK, MYC, RAD21, TAF1, TBP [ENCODE-proximal]; ZHX2, ZNF197 [ReMap, DoRothEA confidence D]
- Phosphorylation at Ser259 by CLK1 [PhosphoNetworks]
- Phosphorylation at Ser261 by CLK1 [PhosphoNetworks]
- Phosphorylation at Ser263 by CLK1 [PhosphoNetworks]
- Phosphorylation at Ser265 by CLK1 [PhosphoNetworks]
- Phosphorylation at Ser295 by CLK1 [PhosphoNetworks]
- Phosphorylation at Ser297 by CLK1 [PhosphoNetworks]
- Phosphorylation at Ser299 by CLK1 [PhosphoNetworks]
- Phosphorylation at Ser301 by CLK1 [PhosphoNetworks]
- Phosphorylation at Ser303 by CLK1 [PhosphoNetworks]
- Phosphorylation at Ser316 by CDK2 [KEA; PMID 17570479]; CLK1 [PhosphoNetworks]
- Phosphorylation at Ser324 by CLK1 [PhosphoNetworks]
- Phosphorylation at Ser326 by CLK1 [PhosphoNetworks]

Target: SRSF6
Identifier: Q13247
Protein name: Serine/arginine-rich splicing factor 6